Organism: Corallococcus macrosporus DSM 14697. Proteins placed by automatic annotation (unreviewed entries).

Member: 3-deoxy-8-phosphooctulonate synthase (EC 2.5.1.55). Genes: MYMAC_001126 (A0A250JQ82)
  D-arabinose 5-phosphate + phosphoenolpyruvate + H2O = 3-deoxy-alpha-D-manno-2-octulosonate-8-phosphate + phosphate [RHEA:14053]

Pathway: lipopolysaccharide biosynthesis (bacterial outer membrane biogenesis) in Corallococcus macrosporus DSM 14697.
